# Toluene degradation - Polynucleobacter corsicus
KEGG pathway pcos00623
Organism: Polynucleobacter corsicus (Prokaryotes > Bacteria > Betaproteobacteria > Polynucleobacter)
Derived from the reference map by orthology, which does not show that the pathway is active here.
Class: Metabolism > Xenobiotics biodegradation and metabolism

Reactions
  3-Chloro-2-methyldienelactone => 3-Chloro-2-methylmaleylacetate. 3-Chloro-2-methyldienelactone + H2O <=> 3-Chloro-2-methylmaleylacetate (R09220, EC 3.1.1.45). Catalysed by carboxymethylenebutenolidase: C2747_06075, C2747_08665.
  2-Chloro-5-methyl-cis-dienelactone => 2-Chloro-5-methylmaleylacetate. 2-Chloro-5-methyl-cis-dienelactone + H2O <=> 2-Chloro-5-methylmaleylacetate (R09222, EC 3.1.1.45). Catalysed by carboxymethylenebutenolidase: C2747_06075, C2747_08665.
